Lipid metabolism > lipid droplet-associated activities > dehydrogenase (STEROLEOSIN/SLO/HSD)
Asparagus officinalis, MapMan bin assignment (PLAZA 5.0)

Identifier: 5.9.4
Parent bin: Lipid metabolism > lipid droplet-associated activities

Genes assigned to this bin (4):
evm.TU.AsparagusV1_09.1405.V1.1 evm.TU.AsparagusV1_07.1351.V1.1 evm.TU.AsparagusV1_02.1117.V1.1 evm.TU.AsparagusV1_02.1116.V1.1
